Inorganic Ion Transport and Metabolism in Bordetella holmesii ATCC 51541
Subsystem of EMBL GEMs Bordetella holmesii ATCC 51541, a genome-scale metabolic model of Bordetella holmesii ATCC 51541. It holds 32 reactions and 22 genes.
The model file names no subsystems; reactions are grouped by the subsystem or pathway that their identifiers have in BiGG, VMH, KEGG or MetaCyc, so a group may be only a fragment of its pathway.

1. Cadmium (+2) transport in via permease (no H+)
   Cadmium [periplasm] -> Cadmium [cytosol]
   Genes: LK440_RS05880

2. Chloride transport out via proton antiport (2:1) (periplasm)
   H+ [cytosol] + 2 Chloride [periplasm] -> 2 Chloride [cytosol] + H+ [periplasm]
   Genes: WP_080601032.1

3. Cobalt transport in via permease (no H+)
   Co2+ [periplasm] -> Co2+ [cytosol]
   Genes: LK440_RS05880

4. Copper transport in via permease (no H+)
   Cu2+ [periplasm] -> Cu2+ [cytosol]
   Genes: LK440_RS05880

5. FMNH2-dependent monooxygenase, EC 1.14.14.5
   Reduced FMN + Isethionic acid + O2 -> FMN + Glycolaldehyde + H+ + H2O + Sulfite  (cytosol)
   Genes: LK440_RS00975

6. FMNH2-dependent monooxygenase (methanesulfonate), EC 1.14.14.5
   Reduced FMN + Methanesulfonate + O2 -> Formaldehyde + FMN + H+ + H2O + Sulfite  (cytosol)
   Genes: LK440_RS00975

7. FMNH2-dependent monooxygenase (ethanesulfonate)
   Ethanesulfonate + Reduced FMN + O2 -> Acetaldehyde + FMN + H+ + H2O + Sulfite  (cytosol)
   Genes: LK440_RS00975

8. FMNH2-dependent monooxygenase (butanesulfonate), EC 1.14.14.5
   Butanesulfonate + Reduced FMN + O2 -> Butanal + FMN + H+ + H2O + Sulfite  (cytosol)
   Genes: LK440_RS00975

9. FMNH2-dependent monooxygenase (sulfoacetate)
   Reduced FMN + O2 + Sulfoacetate -> FMN + Glyoxylate + H+ + H2O + Sulfite  (cytosol)
   Genes: LK440_RS00975

10. Iron (II) transport via ABC system (periplasm)
   ATP [cytosol] + H2O [cytosol] + Fe2+ [periplasm] -> ADP [cytosol] + Fe2+ [cytosol] + H+ [cytosol] + Phosphate [cytosol]
   Genes: hflX or LK440_RS10250

11. Iron (+2) transport in via permease (no H+)
   Fe2+ [periplasm] -> Fe2+ [cytosol]
   Genes: LK440_RS05880

12. Fe-enterobactin transport via ABC system (periplasm), EC 3.6.3.34
   ATP [cytosol] + H2O [cytosol] + Fe-enterobactin [periplasm] -> ADP [cytosol] + Fe-enterobactin [cytosol] + H+ [cytosol] + Phosphate [cytosol]

13. Fe-enterobactin reduction (Fe(III)-unloading)
   FADH2 + 2 Fe-enterobactin -> 2 Enterochelin + FAD + 2 Fe2+ + 2 H+  (cytosol)

14. Enterochelin transport (secretion periplasm)
   Enterochelin [periplasm] + H+ [periplasm] -> H+ [cytosol] + Enterochelin [extracellular space]
   Genes: LK440_RS14360

15. Magnesium (Mg+2) ABC transporter (ubtake, periplasm), EC 3.6.3.2
   ATP [cytosol] + H2O [cytosol] + Magnesium [periplasm] -> ADP [cytosol] + H+ [cytosol] + Magnesium [cytosol] + Phosphate [cytosol]
   Genes: WP_005013766.1 or WP_005015175.1 or mgtE

16. Manganese transport in via permease (no H+)
   Mn2+ [periplasm] -> Mn2+ [cytosol]
   Genes: LK440_RS05880

17. Manganese Mn2 transport via ABC system periplasm, EC 3.6.3.35
   ATP [cytosol] + H2O [cytosol] + Mn2+ [periplasm] -> ADP [cytosol] + H+ [cytosol] + Mn2+ [cytosol] + Phosphate [cytosol]
   Genes: LK440_RS04845 and LK440_RS04835 and LK440_RS04830 and WP_032967914.1

18. Molybdate transport via ABC system (periplasm), EC 3.6.3.29
   ATP [cytosol] + H2O [cytosol] + Molybdate [periplasm] -> ADP [cytosol] + H+ [cytosol] + Molybdate [cytosol] + Phosphate [cytosol]
   Genes: LK440_RS11635 and cysT and cysW and LK440_RS11620

19. Sodium proton antiporter (H:NA is 2) (periplasm)
   Sodium [cytosol] + 2 H+ [periplasm] -> 2 H+ [cytosol] + Sodium [periplasm]
   Genes: nhaA

20. Sodium transport out via proton antiport (cytoplasm to periplasm)
   Sodium [cytosol] + H+ [periplasm] -> H+ [cytosol] + Sodium [periplasm]
   Genes: LK440_RS01685

21. Ammonia reversible transport (periplasm)
   Ammonium [periplasm] <-> Ammonium [cytosol]
   Genes: amt (can also be spontaneous)

22. Phosphate reversible transport via symport (periplasm)
   H+ [periplasm] + Phosphate [periplasm] <-> H+ [cytosol] + Phosphate [cytosol]
   Genes: LK440_RS09190

23. Salmochelin S4 Fe III transport via ABC system periplasm
   ATP [cytosol] + H2O [cytosol] + Salmochelin-S4-Fe-III [periplasm] -> ADP [cytosol] + H+ [cytosol] + Phosphate [cytosol] + Salmochelin-S4-Fe-III [cytosol]

24. Salmochelin S4 Fe III reduction Fe III unloading
   FADH2 + 2 Salmochelin-S4-Fe-III -> FAD + 2 Fe2+ + 2 H+ + 2 Salmochelin-S4  (cytosol)

25. Salmochelin S4 transport secretion periplasm
   H+ [periplasm] + Salmochelin-S4 [periplasm] -> H+ [cytosol] + Salmochelin-S4 [extracellular space]

26. Sulfate transport via ABC system (periplasm), EC 3.6.3.25
   ATP [cytosol] + H2O [cytosol] + Sulfate [periplasm] -> ADP [cytosol] + H+ [cytosol] + Phosphate [cytosol] + Sulfate [cytosol]
   Genes: LK440_RS11635 and cysT and cysW and LK440_RS11620

27. Thiosulfate transport via ABC system (periplasm), EC 3.6.3.25
   ATP [cytosol] + H2O [cytosol] + Thiosulfate [periplasm] -> ADP [cytosol] + H+ [cytosol] + Phosphate [cytosol] + Thiosulfate [cytosol]
   Genes: LK440_RS11635 and cysT and cysW and LK440_RS11620

28. Zinc transport in via permease (no H+)
   Zinc [periplasm] -> Zinc [cytosol]
   Genes: LK440_RS05880

29. Potassium transport in via proton symport (periplasm)
   H+ [periplasm] + Potassium [periplasm] -> H+ [cytosol] + Potassium [cytosol]
   Genes: LK440_RS10855

30. Potassium transport out via proton antiport (periplasm)
   Potassium [cytosol] + H+ [periplasm] -> H+ [cytosol] + Potassium [periplasm]
   Genes: LK440_RS01685

31. Nickle (Ni+2) ABC transporter (periplasm), EC 3.6.3.24
   ATP [cytosol] + H2O [cytosol] + Nickel [cytosol] -> ADP [cytosol] + H+ [cytosol] + Phosphate [cytosol] + Nickel [periplasm]

32. Nickel transport via ABC system (uptake, periplasm), EC 3.6.3.24
   ATP [cytosol] + H2O [cytosol] + Nickel [periplasm] -> ADP [cytosol] + H+ [cytosol] + Nickel [cytosol] + Phosphate [cytosol]
   Genes: WP_005015175.1

Genes: LK440_RS05880, WP_080601032.1, LK440_RS00975, hflX, LK440_RS10250, LK440_RS14360, LK440_RS10855, LK440_RS01685, WP_005013766.1, WP_005015175.1, mgtE, LK440_RS04845, LK440_RS04835, LK440_RS04830, WP_032967914.1, LK440_RS11635, cysT, cysW, LK440_RS11620, nhaA, amt, LK440_RS09190